Organism: Zea mays Tzi8
Source: MaizeGDB_E2P2_Tzi8 E2P2 pathway table (computationally predicted pathway/genome database)

Reactions in order:
1. ATP + 5-phospho-α-D-ribose 1-diphosphate <=> 1-(5-phospho-β-D-ribosyl)-ATP + diphosphate (EC 2.4.2.17)
   enzyme: ATP phosphoribosyltransferase, encoded by Zm00042ab331740
2. 1-(5-phospho-β-D-ribosyl)-ATP + H2O => 1-(5-phospho-β-D-ribosyl)-AMP + diphosphate + H+ (EC 3.6.1.31)
   enzyme: phosphoribosyl-ATP diphosphatase, encoded by Zm00042ab347920
3. 1-(5-phospho-β-D-ribosyl)-AMP + H2O => 1-(5-phospho-β-D-ribosyl)-5-[(5-phosphoribosylamino)methylideneamino]imidazole-4-carboxamide (EC 3.5.4.19)
   enzyme: phosphoribosyl-AMP cyclohydrolase, encoded by Zm00042ab347920
4. 1-(5-phospho-β-D-ribosyl)-5-[(5-phosphoribosylamino)methylideneamino]imidazole-4-carboxamide => phosphoribulosylformimino-AICAR-phosphate (EC 5.3.1.16)
   enzyme: 1-(5-phosphoribosyl)-5-[(5-phosphoribosylamino)methylideneamino]imidazole-4-carboxamide isomerase, encoded by Zm00042ab020390, Zm00042ab300960
5. phosphoribulosylformimino-AICAR-phosphate + L-glutamine => H+ + L-glutamate + D-erythro-1-(imidazol-4-yl)-glycerol 3-phosphate + 5-amino-1-(5-phospho-D-ribosyl)imidazole-4-carboxamide (EC 4.3.2.10)
   no enzyme is linked to this step in the database
6. D-erythro-1-(imidazol-4-yl)-glycerol 3-phosphate => 3-(imidazol-4-yl)-2-oxopropyl phosphate + H2O (EC 4.2.1.19)
   enzyme: imidazoleglycerol-phosphate dehydratase, encoded by Zm00042ab071730
7. 3-(imidazol-4-yl)-2-oxopropyl phosphate + L-glutamate <=> L-histidinol phosphate + 2-oxoglutarate (EC 2.6.1.9)
   enzyme: histidinol-phosphate transaminase, encoded by Zm00042ab263140
8. L-histidinol phosphate + H2O => histidinol + phosphate (EC 3.1.3.15; location: periplasm (sensu Gram-negative Bacteria), cytosol)
   enzyme: histidinol-phosphatase, encoded by Zm00042ab348460
9. histidinol + NAD+ <=> H+ + histidinal + NADH (EC 1.1.1.23)
   no enzyme is linked to this step in the database
10. histidinal + NAD+ + H2O => 2 H+ + L-histidine + NADH (EC 1.1.1.23)
   no enzyme is linked to this step in the database

Genes (7): Zm00042ab331740, Zm00042ab347920, Zm00042ab020390, Zm00042ab300960, Zm00042ab071730, Zm00042ab263140, Zm00042ab348460

This is the pathway L-histidine biosynthesis

Identifier: HISTSYN-PWY
Pathway class: L-histidine Biosynthesis
Linked pathways: 5-amino-1-(5-phospho-D-ribosyl)imidazole-4-carboxamide -> Inosine-5'-phosphate Biosynthesis; 5-phospho-α-D-ribose 1-diphosphate -> PRPP biosynthesis
Evidence in the reference record: experimental

Summary (from the reference record of this pathway):
The pathway in plants is essentially the same as that operating in microorganisms. However, there are a few noteworthy differences between the plant enzymes and the microbial enzymes: 1) the second and third steps are catalyzed by a single bifunctional enzyme in plants. 2) the fifth step, conversion of phosphoribulosylformimino-AICAR-phosphate (BBM III) to D-erythro-1-(imidazol-4-yl)-glycerol 3-phosphate (IGP) and 5-amino-1-(5-phospho-D-ribosyl)imidazole-4-carboxamide (AICAR), requires two catalytic functions, including the transfer of an amide from L-glutamine, and a cyclization reaction. In prokaryotes, these two catalytic activities are encoded by two genes whose proteins form a complex. In yeast and plants, this conversion is catalyzed by a bifunctional enzyme. 3) like the yeast enzyme but unlike the E. coli enzyme, the plant imidazoleglycerol-phosphate dehydratase is a monofunctional enzyme lacking the histidinol phosphatase activity. In all organisms operating the pathway, the enzyme catalyzing the first step is feedback-inhibited by L-histidine. In plants, the entire pathway is located inside the chloroplast. Plant histidine biosynthesis has been recently reviewed in [PMID 16547652]. The overall level of histidine present in Arabidopsis plants seems to be controlled by the activity of the first enzyme in the pathway because overexpression of either AT1G58080 or AT1G09795 increases the total free histidine content measured in the rosette leaves of Arabidopsis plants. Meanwhile, overexpression of seven downstream genes in the pathway fails to increase the histidine levels [PMID 19486323].
